Organism: Homo sapiens

Components:
ACVR1B (Activin receptor type-1B, UniProt P36896)
TRADD (Tumor necrosis factor receptor type 1-associated DEATH domain protein, UniProt Q15628)
GPR83 (G protein-coupled receptor 83, UniProt Q9NYM4)

hu.MAP: huMAP3_11556.1
Evidence: machine learning method evidence used in automatic assertion (ECO:0008004)

Complex: Predicted complex ACVR1B-GPR83-TRADD
Complex Portal accession: CPX-12545